Organism: Persephonella marina EX-H1. Proteins placed by automatic annotation (unreviewed entries).

Sub-pathway: D-glycero-alpha-D-manno-heptose 7-phosphate and D-glycero-beta-D-manno-heptose 7-phosphate from sedoheptulose 7-phosphate
Step 1 of 1: D-sedoheptulose-7-phosphate isomerase (EC 5.3.1.28). Genes: gmhA (PERMA_1830, C0QSE5)
  2 D-sedoheptulose 7-phosphate = D-glycero-alpha-D-manno-heptose 7-phosphate + D-glycero-beta-D-manno-heptose 7-phosphate [RHEA:27489]

Pathway: D-glycero-D-manno-heptose 7-phosphate biosynthesis (carbohydrate biosynthesis) in Persephonella marina EX-H1.
